A KEGG organism pathway
Organism: Neisseria lactamica (Prokaryotes > Bacteria > Betaproteobacteria > Neisseria)
Genes are placed on KEGG's reference pathway by orthology. The organism may not use every step.

Genes
tRNA-Met (tRNA-Met-1): tRNA-Met [K14230]
tRNA-Met (tRNA-Met-2): tRNA-Met [K14230]
tRNA-Met (tRNA-Met-3): tRNA-Met [K14230]
dnaK (NLA_16800): putative chaperone protein [K04043]
groEL (NLA_19290): chaperonin 60kD subunit [K04077; EC 5.6.1.7]

This pathway is Integrated stress response (ISR) signaling pathway - Neisseria lactamica.
KEGG pathway nla04156
Class: Cellular Processes > Cell growth and death
